EMBL GEMs Sphingopyxis fribergensis Kp5 2: Nitrogen metabolism
Organism: Sphingopyxis fribergensis Kp5 2
7 reactions and 5 genes.
The model file names no subsystems; reactions are grouped by the subsystem or pathway that their identifiers have in BiGG, VMH, KEGG or MetaCyc, so a group may be only a fragment of its pathway.

- Allantoin + H2O → Allantoate + H+ in the cytosol. Allantoinase (EC 3.5.2.5), encoded by WP_039576883.1.
- 2-Oxoglutarate + L-Glutamine + 2 H+ + 2 Reduced ferredoxin → 2 L-Glutamate + 2 Oxidized ferredoxin in the cytosol. L-glutamate ferredoxin oxidoreductase (EC 1.4.7.1), encoded by WP_039575715.1.
- CO2 + 5,10-Methylenetetrahydrofolate + NADH + Ammonium → Glycine + NAD+ + 5,6,7,8-Tetrahydrofolate in the cytosol. GLYCL 2 (EC 2.1.2.10), encoded by WP_081997571.1.
- CO2 + H2O ⇌ Carbonic acid in the cytosol. Carboxylic acid dissociation, encoded by WP_039573880.1.
- NADH + 2 Nitric oxide + 2 O2 → H+ + NAD+ + 2 Nitrate in the cytosol. Nitric oxide dioxygenase (EC 1.14.12.17), encoded by WP_039573604.1.
- NADPH + 2 Nitric oxide + 2 O2 → H+ + NADP+ + 2 Nitrate in the cytosol. Nitric oxide dioxygenase (EC 1.14.12.17), encoded by WP_039573604.1.
- 2 H+ + H2O + (-)-Ureidoglycolate → CO2 + Glyoxylate + 2 Ammonium in the cytosol. Ureidoglycolate hydrolase (EC 3.5.3.19), no gene assigned.